Organism: Tripterygium wilfordii
Source: MapMan bin assignment (PLAZA 5.0)

Endoribonuclease (3):
TWI12G1119, TWI36G0008, TWI60G0029

Protein-only (5):
TWI23G1053, TWI63G0488, TWI73G0095, TWI79G0230, TWI79G1096

RNase P complex (14):
TWI36G1592, TWI74G1051, TWI81G0461, TWI60G0719, TWI12G1160, TWI34G1358, TWI36G1559, TWI75G0028, TWI18G0777, TWI36G1552, TWI18G1338, TWI56G1262, TWI18G0511, TWI75G1819

MapMan bin: RNA processing > ribonuclease activities
Identifier: 16.6
Parent bin: RNA processing
Child terms with annotated genes: RNA processing > ribonuclease activities > endoribonuclease (RNase Z) (3); RNA processing > ribonuclease activities > protein-only ribonuclease (RNase P) (5); RNA processing > ribonuclease activities > RNA-dependent RNase P complex (14)
